L-leucine biosynthesis in Branchiibius hedensis

Class: Amino-acid biosynthesis. Proteins placed by automatic annotation (unreviewed entries).

Sub-pathway: L-leucine from 3-methyl-2-oxobutanoate
Step 1 of 4: 2-isopropylmalate synthase (EC 2.3.3.13). Genes: leuA (SAMN04489750_1677, A0A2Y8ZPV3)
  3-methyl-2-oxobutanoate + acetyl-CoA + H2O = (2S)-2-isopropylmalate + CoA + H(+) [RHEA:21524]
Step 2 of 4: 3-isopropylmalate dehydratase (EC 4.2.1.33). Genes: leuD (SAMN04489750_2083, A0A2Y8ZU13), leuC (SAMN04489750_2084, A0A2Y8ZWX0)
  (2R,3S)-3-isopropylmalate = (2S)-2-isopropylmalate [RHEA:32287]
Step 3 of 4: 3-isopropylmalate dehydrogenase (EC 1.1.1.85). Genes: leuB (SAMN04489750_0635, A0A2Y8ZM52)
  (2R,3S)-3-isopropylmalate + NAD(+) = 4-methyl-2-oxopentanoate + CO2 + NADH [RHEA:32271]
Step 4 of 4: branched-chain-amino-acid transaminase (EC 2.6.1.42). Genes: SAMN04489750_0636 (A0A2Y8ZLP7)
  L-valine + 2-oxoglutarate = 3-methyl-2-oxobutanoate + L-glutamate [RHEA:24813]
  L-isoleucine + 2-oxoglutarate = (S)-3-methyl-2-oxopentanoate + L-glutamate [RHEA:24801]
  L-leucine + 2-oxoglutarate = 4-methyl-2-oxopentanoate + L-glutamate [RHEA:18321]
